DNA replication in Rivihabitans pingtungensis

Class: Genetic information processing. Proteins placed by automatic annotation (unreviewed entries).

Member: ribonucleoside-diphosphate reductase (EC 1.17.4.1). Genes: DFR34_1375 (A0A318KI52), DFR34_1376 (A0A318KIG7)
  a 2'-deoxyribonucleoside 5'-diphosphate + [thioredoxin]-disulfide + H2O = a ribonucleoside 5'-diphosphate + [thioredoxin]-dithiol [RHEA:23252]
